Organism: Sphingopyxis bauzanensis. Proteins placed by automatic annotation (unreviewed entries).

Other members. Genes: lspA (CDQ92_17930, A0A246JQG1)

Pathway: lipoprotein biosynthesis (signal peptide cleavage) (protein modification) in Sphingopyxis bauzanensis.
